L-ascorbate biosynthesis in Streptomyces collinus Tu 365

Class: Cofactor biosynthesis. Proteins placed by automatic annotation (unreviewed entries).

Other members. Genes: B446_27405 (S5VAZ5)
